Pathway: Pinene, camphor and geraniol degradation - Calditerrivibrio nitroreducens
KEGG pathway cni00907
Organism: Calditerrivibrio nitroreducens (Prokaryotes > Bacteria > Deferribacterota > Calditerrivibrio)
Projected from a reference pathway through KEGG orthologs, so not all of it need apply to this organism.
Class: Metabolism > Metabolism of terpenoids and polyketides

Reactions
  7-Methyl-3-oxo-6-octenoyl-CoA => 5-Methylhex-4-enoyl-CoA. 7-Methyl-3-oxo-6-octenoyl-CoA + CoA <=> 5-Methylhex-4-enoyl-CoA + Acetyl-CoA (R08091, EC 2.3.1.16). Catalysed by acetyl-CoA acyltransferase: Calni_0351.
  5-Methyl-3-oxo-4-hexenoyl-CoA => 3-Methylcrotonyl-CoA. 5-Methyl-3-oxo-4-hexenoyl-CoA + CoA <=> 3-Methylcrotonyl-CoA + Acetyl-CoA (R08095, EC 2.3.1.16). Catalysed by acetyl-CoA acyltransferase: Calni_0351.
